ADP-L-glycero-beta-D-manno-heptose biosynthesis in Methylobacterium tarhaniae

Class: Nucleotide-sugar biosynthesis. Proteins placed by automatic annotation (unreviewed entries).

Sub-pathway: ADP-L-glycero-beta-D-manno-heptose from D-glycero-beta-D-manno-heptose 7-phosphate
Step 3 of 4: D-glycero-beta-D-manno-heptose 1-phosphate adenylyltransferase (EC 2.7.7.70); D-glycero-beta-D-manno-heptose-7-phosphate kinase (EC 2.7.1.167). Genes: hldE (VQ03_09855, A0A0J6T644)
  D-glycero-beta-D-manno-heptose 1-phosphate + ATP + H(+) = ADP-D-glycero-beta-D-manno-heptose + diphosphate [RHEA:27465]
  D-glycero-beta-D-manno-heptose 7-phosphate + ATP = D-glycero-beta-D-manno-heptose 1,7-bisphosphate + ADP + H(+) [RHEA:27473]
